KCTD3: predicted functional interactions
Reactome functional interaction network. Organism: Homo sapiens.

KCTD3 has a predicted functional interaction (classifier score) with KCTD15 (0.93), KCTD7 (0.93), SHKBP1 (0.95).